# Oxidative phosphorylation - Collimonas arenae
KEGG pathway care00190
Organism: Collimonas arenae (Prokaryotes > Bacteria > Betaproteobacteria > Collimonas)
The steps and any description are KEGG's general ones. This genome's genes are matched to them by orthology.
Class: Metabolism > Energy metabolism

Reactions
- Succinate + Quinone => Fumarate + Hydroquinone. Quinone + Succinate <=> Hydroquinone + Fumarate (R02164, EC 1.3.5.1). Catalysed by succinate dehydrogenase flavoprotein subunit: LT85_2899; succinate dehydrogenase iron-sulfur subunit: LT85_2898; succinate dehydrogenase cytochrome b subunit: LT85_2901; succinate dehydrogenase membrane anchor subunit: LT85_2900.
- Ubiquinone + NADH + H+ => Ubiquinol + NAD+. Ubiquinone + NADH + H+ + 4 H+ <=> Ubiquinol + NAD+ + 4 H+ (R11945, EC 7.1.1.2). Catalysed by NADH-quinone oxidoreductase subunit A: LT85_3148; NADH-quinone oxidoreductase subunit B: LT85_3147; NADH-quinone oxidoreductase subunit C: LT85_3146; NADH-quinone oxidoreductase subunit D: LT85_3145; NADH-quinone oxidoreductase subunit E: LT85_3144; NADH-quinone oxidoreductase subunit F: LT85_3143; NADH-quinone oxidoreductase subunit G: LT85_3142; NADH-quinone oxidoreductase subunit H: LT85_3141; NADH-quinone oxidoreductase subunit I: LT85_3140; NADH-quinone oxidoreductase subunit J: LT85_3138; NADH-quinone oxidoreductase subunit K: LT85_3137; NADH-quinone oxidoreductase subunit L: LT85_3136; NADH-quinone oxidoreductase subunit M: LT85_3135; NADH-quinone oxidoreductase subunit N: LT85_3134.

Other genes on the map
- LT85_3915: NADH dehydrogenase [K03885; EC 1.6.5.9]
- LT85_0718: Ubiquinol-cytochrome C reductase iron-sulfur subunit [K00411; EC 7.1.1.8]
- LT85_0719: Ubiquinol--cytochrome c reductase [K00412]
- LT85_0720: ubiquinol cytochrome C oxidoreductase [K00413]
- LT85_0614: Heme O synthase [K02257; EC 2.5.1.141]
- LT85_2450: Cytochrome O ubiquinol oxidase subunit IV [K02300]
- LT85_3060: Putative subunit of Alternative cytochrome c oxidase [K02277; EC 7.1.1.9]
- coxP (LT85_3061): Alternative cytochrome c oxidase polypeptide CoxP [K02276; EC 7.1.1.9]
- coxO (LT85_3062): Alternative cytochrome c oxidase polypeptide CoxO [K02276; EC 7.1.1.9]
- LT85_0609: Cytochrome c oxidase polypeptide III [K02276; EC 7.1.1.9]
- coxN (LT85_3063): Alternative cytochrome c oxidase polypeptide CoxN [K02274; EC 7.1.1.9]
- LT85_0605: Cytochrome c oxidase polypeptide I [K02274; EC 7.1.1.9]
- LT85_2789: Cytochrome c oxidase (B(O/a)3-type) chain II [K02275; EC 7.1.1.9]
- coxM (LT85_3064): Alternative cytochrome c oxidase polypeptide CoxM [K02275; EC 7.1.1.9]
- LT85_0604: Cytochrome c oxidase polypeptide II [K02275; EC 7.1.1.9]
- LT85_0607: Cytochrome oxidase biogenesis protein Cox11-CtaG [K02258]
- LT85_0613: Heme A synthase [K02259; EC 1.17.99.9]
- LT85_2449: Cytochrome O ubiquinol oxidase subunit III [K02299]
- LT85_2448: Cytochrome O ubiquinol oxidase subunit I [K02298; EC 7.1.1.3]
- LT85_2447: Cytochrome O ubiquinol oxidase subunit II [K02297; EC 7.1.1.3]
- LT85_1853: Cytochrome d ubiquinol oxidase subunit I [K00425; EC 7.1.1.7]
- LT85_1852: Cytochrome d ubiquinol oxidase subunit II [K00426; EC 7.1.1.7]
- LT85_1851: hypothetical protein [K00424; EC 7.1.1.7]
- LT85_1072: Cytochrome c551/c552 [K08738]
- LT85_1380: Cytochrome c2 [K08738]
- LT85_4951: ATP synthase alpha chain [K02111; EC 7.1.2.2, 7.2.2.1]
- LT85_4949: ATP synthase beta chain [K02112; EC 7.1.2.2, 7.2.2.1]
- LT85_4950: ATP synthase gamma chain [K02115]
- LT85_4952: ATP synthase delta chain [K02113]
- LT85_4948: ATP synthase epsilon chain [K02114]
- LT85_4765: ATP synthase epsilon chain [K02114]
- LT85_4955: ATP synthase F0 sector subunit a [K02108]
- LT85_4953: ATP synthase F0 sector subunit b [K02109]
- LT85_4954: ATP synthase F0 sector subunit c [K02110]
- LT85_1883: Inorganic pyrophosphatase [K01507; EC 3.6.1.1]
- LT85_2082: Polyphosphate kinase [K00937; EC 2.7.4.1]
- LT85_3486: Polyphosphate kinase [K00937; EC 2.7.4.1]

Compounds on the reference map, across all species
H2O; ATP; NAD+; NADH; Oxygen; ADP; Orthophosphate; Diphosphate; Succinate; H+; Fumarate; Triphosphate

Modules complete in this genome
- Cytochrome bd ubiquinol oxidase (M00153)
- NADH:quinone oxidoreductase, prokaryotes (M00144)
- Succinate dehydrogenase, prokaryotes (M00149)
- Cytochrome bc1 complex respiratory unit (M00151)
- Cytochrome c oxidase, prokaryotes (M00155)
- Cytochrome o ubiquinol oxidase (M00417)
- F-type ATPase, prokaryotes and chloroplasts (M00157)
